UMP biosynthesis via salvage pathway in Caulobacter endophyticus

Class: Pyrimidine metabolism. Proteins placed by automatic annotation (unreviewed entries).

Sub-pathway: UMP from uracil
Step 1 of 1: uracil phosphoribosyltransferase (EC 2.4.2.9). Genes: upp (DDF67_07155, A0A2T9K694)
  UMP + diphosphate = 5-phospho-alpha-D-ribose 1-diphosphate + uracil [RHEA:13017]
